Myo-inositol biosynthesis

Organism: Arabidopsis halleri
Source: Plant Reactome R-AHA-1119378; GO: inositol biosynthetic process (GO:0006021)

Inferred computationally, by protein orthology, from the curated rice pathway; names of forms and residue numbers follow that pathway's proteins.

Part of: Secondary metabolism

Steps:

Step 1: Conversion of Glu-6P into Inositol-3P
Reaction: Glc6P -> I3P
Takes place in: cytosol
Enzyme or catalyst: Homologues of MIPS1, inositol-3-phosphate synthase activity (EC 5.5.1.4)
Where:
  Glc6P = D-glucopyranose 6-phosphate
  I3P = 1D-myo-inositol 3-phosphate
  Homologues of MIPS1 = any of g02868, g19198, g21668

Members (3): g02868, g19198, g21668